# Cell wall organisation > cellulose > cellulose-hemicellulose network assembly > regulatory protein (KOBITO)

Organism: Tarenaya hassleriana
Source: MapMan bin assignment (PLAZA 5.0)

Genes assigned to this bin (3):
- THA.LOC104826710
- THA.LOC104803289
- THA.LOC104825594

Identifier: 21.1.2.3
Parent bin: Cell wall organisation > cellulose > cellulose-hemicellulose network assembly
